Organism: Laccaria bicolor S238N-H82. Proteins placed by automatic annotation (unreviewed entries).

Sub-pathway: AMP from IMP
Step 2 of 2: adenylosuccinate lyase (EC 4.3.2.2). Genes: LACBIDRAFT_291078 (B0D795)
  (2S)-2-[5-amino-1-(5-phospho-beta-D-ribosyl)imidazole-4-carboxamido]succinate = 5-amino-1-(5-phospho-beta-D-ribosyl)imidazole-4-carboxamide + fumarate [RHEA:23920]
  N(6)-(1,2-dicarboxyethyl)-AMP = fumarate + AMP [RHEA:16853]

Pathway: AMP biosynthesis via de novo pathway (purine metabolism) in Laccaria bicolor S238N-H82.
